A KEGG organism pathway
Organism: Leucobacter insecticola (Prokaryotes > Bacteria > Actinomycetota > Leucobacter)
Derived from the reference map by orthology, which does not show that the pathway is active here.

[Reactions]
* Parapyruvate => Pyruvate. Parapyruvate <=> 2 Pyruvate (R00008, EC 4.1.3.17). Catalysed by 4-hydroxy-4-methyl-2-oxoglutarate aldolase: G7067_11950.
* Glutaryl-CoA => Crotonoyl-CoA. Glutaryl-CoA + Electron-transferring flavoprotein <=> Crotonoyl-CoA + Reduced electron-transferring flavoprotein + CO2 (R02488, EC 1.3.8.6). Catalysed by glutaryl-CoA dehydrogenase: G7067_13505.
* Crotonoyl-CoA => (S)-3-Hydroxybutanoyl-CoA. (S)-3-Hydroxybutanoyl-CoA <=> Crotonoyl-CoA + H2O (R03026, EC 4.2.1.17). Catalysed by enoyl-CoA hydratase: G7067_11435.
* (S)-3-Hydroxybutanoyl-CoA => Acetoacetyl-CoA. (S)-3-Hydroxybutanoyl-CoA + NADP+ <=> Acetoacetyl-CoA + NADPH + H+ (R01976, EC 1.1.1.157). Catalysed by 3-hydroxybutyryl-CoA dehydrogenase: G7067_03350.
* Acetoacetyl-CoA => Acetyl-CoA. 2 Acetyl-CoA <=> CoA + Acetoacetyl-CoA (R00238, EC 2.3.1.9). Catalysed by acetyl-CoA C-acetyltransferase: G7067_01765.
* 4-Carboxy-4-hydroxy-2-oxoadipate <=> Oxaloacetate + Pyruvate (R00350, EC 4.1.3.17). Catalysed by 4-hydroxy-4-methyl-2-oxoglutarate aldolase: G7067_11950.

[Compounds on the reference map, across all species]
Pyruvate; Acetyl-CoA; Oxaloacetate; Acetaldehyde; Catechol; Succinyl-CoA; Phenol; 4-Hydroxybenzoate; Benzoate; 2,3-Dihydroxybenzoate; 3,4-Dihydroxybenzoate; Acetoacetyl-CoA; Benzoyl-CoA; Glutaryl-CoA; Hydroquinone; 3-Hydroxybenzoate; 2-Hydroxy-2,4-pentadienoate; 2,5-Dihydroxybenzoate; 2-Hydroxymuconate semialdehyde; 3-Oxoadipate; Crotonoyl-CoA; Pimeloyl-CoA; (S)-3-Hydroxybutanoyl-CoA; 3-Carboxy-cis,cis-muconate; 2-Carboxy-2,5-dihydro-5-oxofuran-2-acetate; Benzene; Resorcinol; 2-Maleylacetate; 3-Oxoadipyl-CoA; Glutaconyl-1-CoA; cis,cis-Muconate; 2-Hydroxymuconate; 4-Methoxybenzoate; Benzene-1,2,4-triol; 4-Hydroxybenzoyl-CoA; gamma-Oxalocrotonate; 2-Oxo-2,3-dihydrofuran-5-acetate; 4-Hydroxy-2-oxopentanoate; 2-Pyrone-4,6-dicarboxylate; 3-Hydroxy-cis,cis-muconate; 4-Oxocyclohexanecarboxylate; cis-1,2-Dihydrobenzene-1,2-diol; 4-Carboxy-4-hydroxy-2-oxoadipate; (1E,3E)-4-Hydroxybuta-1,3-diene-1,2,4-tricarboxylate; trans-4-Hydroxycyclohexanecarboxylate; (1E)-4-Oxobut-1-ene-1,2,4-tricarboxylate; 3-Carboxy-2-hydroxymuconate semialdehyde; 4-Carboxy-2-hydroxymuconate semialdehyde; 3-Carboxy-2,5-dihydro-5-oxofuran-2-acetate; 2-Hydroxy-2-hydropyrone-4,6-dicarboxylate; Parapyruvate; 4-Methylene-2-oxoglutarate; (1R,6S)-1,6-Dihydroxycyclohexa-2,4-diene-1-carboxylate; Cyclohexa-1,5-diene-1-carbonyl-CoA; 2-Aminobenzenesulfonate; 3-Sulfocatechol; 3-Hydroxypimeloyl-CoA; 3-Oxopimeloyl-CoA; 6-Carboxyhex-2-enoyl-CoA; 6-Hydroxycyclohex-1-ene-1-carbonyl-CoA; Cyclohexa-2,5-diene-1-carbonyl-CoA; Cyclohexa-1,4-diene-1-carbonyl-CoA; Cyclohex-1-ene-1-carbonyl-CoA; 2-Hydroxycyclohexane-1-carbonyl-CoA; 2-Oxocyclohexane-1-carbonyl-CoA; 6-Oxocyclohex-1-ene-1-carbonyl-CoA; Cyclohexane-1-carboxylate; Cyclohexane-1-carbonyl-CoA; 5-Carboxy-2-pentenoyl-CoA; (S)-5-Oxo-2,5-dihydrofuran-2-acetate; 3,4-Didehydroadipyl-CoA; 3,4-Didehydroadipyl-CoA semialdehyde; 2,3-Epoxy-2,3-dihydrobenzoyl-CoA; 2,6-Dihydroxybenzoate; cis-4-Hydroxycyclohexane-1-carboxylate; 4-Oxocyclohex-2-ene-1-carboxylate; 4-Oxocyclohex-2,5-dienecarboxylate

This pathway is Benzoate degradation - Leucobacter insecticola.
KEGG pathway lins00362
Class: Metabolism > Xenobiotics biodegradation and metabolism

[Related pathways]
* Glycolysis / Gluconeogenesis; Citrate cycle (TCA cycle); Tyrosine metabolism; Phenylalanine metabolism; Aminobenzoate degradation; Folate biosynthesis
